# Vancomycin resistance - Bacteroides zoogleoformans
KEGG pathway bzg01502
Organism: Bacteroides zoogleoformans (Prokaryotes > Bacteria > Bacteroidota > Bacteroides)
Genes are placed on KEGG's reference pathway by orthology. The organism may not use every step.
Class: Human Diseases > Drug resistance: antimicrobial

[Genes]
C4H11_07925: D-alanine--D-alanine ligase [K01921; EC 6.3.2.4]
C4H11_13035: bifunctional UDP-N-acetylmuramoyl-tripeptide:D-alanyl-D-alanine ligase/alanine racemase [K01798; EC 5.1.1.1, 6.3.2.10]
C4H11_07325: UDP-N-acetylmuramoyl-tripeptide--D-alanyl-D-alanine ligase [K01929; EC 6.3.2.10]
C4H11_07215: phospho-N-acetylmuramoyl-pentapeptide-transferase [K01000; EC 2.7.8.13]
murG (C4H11_07200): undecaprenyldiphospho-muramoylpentapeptide beta-N-acetylglucosaminyltransferase [K02563; EC 2.4.1.227]
